# Heyndrickxia coagulans HM-08

Carbohydrate-active enzymes of this genome, by CAZy family (locus or protein name [GenBank protein]).
Taxonomy ID: 1398
Lineage: cellular organisms; Bacteria; Bacillati; Bacillota; Bacilli; Caryophanales; Bacillaceae; Heyndrickxia
Glycoside Hydrolases (GH) in 33 proteins; GlycosylTransferases (GT) in 21 proteins; Carbohydrate Esterases (CE) in 7 proteins; Carbohydrate-Binding Modules (CBM) in 14 proteins

GH1
  SB48_HM08orf05481 [AJO24218.1]
GH3
  SB48_HM08orf00875 [AJO21366.1]
GH4
  SB48_HM08orf00614 [AJO21191.1]
  SB48_HM08orf00972 [AJO21428.1]
GH13
  SB48_HM08orf00403 [AJO21060.1]
  SB48_HM08orf00129 [AJO20885.1]
  SB48_HM08orf00414 [AJO21068.1]
  SB48_HM08orf06187 [AJO24686.1]
GH15
  SB48_HM08orf03456 [AJO22982.1]
GH23
  SB48_HM08orf04702 [AJO23740.1]
GH25
  SB48_HM08orf01769 [AJO21948.1]
GH25+CBM50+CBM50
  SB48_HM08orf06302 [AJO24773.1]
GH31
  SB48_HM08orf05555 [AJO24270.1]
  SB48_HM08orf05801 [AJO24441.1]
GH36
  SB48_HM08orf05253 [AJO24077.1]
GH42
  SB48_HM08orf05635 [AJO24323.1]
GH53+GH53
  SB48_HM08orf05686 [AJO24361.1]
GH65
  SB48_HM08orf00404 [AJO21061.1]
  SB48_HM08orf05464 [AJO24207.1]
  SB48_HM08orf04559 [AJO23654.1]
GH73
  SB48_HM08orf05767 [AJO24420.1]
GH170
  SB48_HM08orf01491 [AJO21768.1]
  SB48_HM08orf05654 [AJO24339.1]
GH171
  SB48_HM08orf00870 [AJO21362.1]
GH172
  SB48_HM08orf00721 (fragment) [AJO21260.1]
  SB48_HM08orf00718 (fragment) [AJO21258.1]
GHnc
  SB48_HM08orf06312 [AJO24780.1]
  SB48_HM08orf03651 [AJO23106.1]
  SB48_HM08orf03316 [AJO22889.1]
GT2
  SB48_HM08orf01979 [AJO22065.1]
  SB48_HM08orf01735 [AJO21924.1]
  SB48_HM08orf00493 [AJO21113.1]
  SB48_HM08orf06148 [AJO24663.1]
  SB48_HM08orf05008 [AJO23927.1]
  SB48_HM08orf05923 [AJO24519.1]
GT4
  SB48_HM08orf04976 [AJO23910.1]
  SB48_HM08orf03194 [AJO22808.1]
GT5
  SB48_HM08orf03463 [AJO22987.1]
GT8
  SB48_HM08orf00157 [AJO20901.1]
GT26
  SB48_HM08orf05456 [AJO24201.1]
GT28
  SB48_HM08orf04298 [AJO23493.1]
  SB48_HM08orf01779 [AJO21952.1]
  SB48_HM08orf01792 [AJO21958.1]
GT35
  SB48_HM08orf01411 [AJO21711.1]
GT51
  SB48_HM08orf03215 [AJO22821.1]
  SB48_HM08orf00256 [AJO20967.1]
  SB48_HM08orf01685 [AJO21892.1]
GT119
  SB48_HM08orf04299 [AJO23494.1]
  SB48_HM08orf01811 [AJO21970.1]
  SB48_HM08orf04380 [AJO23543.1]
CE4
  SB48_HM08orf02030 [AJO22094.1]
  SB48_HM08orf01794 [AJO21959.1]
  SB48_HM08orf01279 [AJO21628.1]
  SB48_HM08orf03981 [AJO23303.1]
  SB48_HM08orf06388 [AJO24843.1]
CE9
  SB48_HM08orf05166 [AJO24026.1]
CE14
  SB48_HM08orf03193 [AJO22807.1]
CBM34+GH13
  SB48_HM08orf00413 [AJO21067.1]
CBM50
  SB48_HM08orf03089 [AJO22743.1]
  SB48_HM08orf02589 [AJO22433.1]
  SB48_HM08orf01231 [AJO21595.1]
  SB48_HM08orf04280 [AJO23483.1]
  SB48_HM08orf03327 [AJO22899.1]
  SB48_HM08orf02518 [AJO22392.1]
CBM50+CBM50
  SB48_HM08orf03751 [AJO23169.1]
CBM50+CBM50+CBM50
  SB48_HM08orf00859 [AJO21353.1]
CBM50+CBM50+CBM50+CBM50
  SB48_HM08orf05161 [AJO24023.1]
CBM50+CBM50+CBM50+GH18
  SB48_HM08orf03017 [AJO22700.1]
CBM50+CBM50+GH18
  SB48_HM08orf06540 [AJO24943.1]
CBMnc+GH13
  SB48_HM08orf03459 [AJO22984.1]